Organism: Rattus norvegicus (translated from human by orthology)

Regulation collected from pathway and interaction resources:
1. A0A0G2JSI8 regulates transcription of [this gene product] [HTRIdb; PMID 20610535]
2. Foxp3 regulates transcription of [this gene product] [HTRIdb; PMID 20554955]
3. Binding partners, no direction known: A0A8I6A9Y1 [HPRD, SPIKE; PMID 16189514, 16713569]; A0A8I6GAS1 [HPRD, SPIKE; PMID 16189514, 16713569]; A6HIY5 [HPRD, SPIKE; PMID 16189514, 16713569]; A6JK76 [HuRI, IntAct; PMID 25416956, 32296183]; A6JSP3 [HPRD, SPIKE; PMID 16189514]; A6K0P9 [HPRD, HuRI, IntAct, SPIKE; PMID 16189514, 32296183]; Cdr2 [HuRI, IntAct; PMID 25416956, 30886144, 32296183]; D3ZNY7 [HuRI, IntAct; PMID 25416956, 32296183]; ENSRNOG00000068861 [HPRD, SPIKE; PMID 16189514, 16713569]; Krtap10-1 [HuRI, IntAct; PMID 25416956, 32296183]; Krtap10-10l2 [HuRI, IntAct; PMID 25416956, 32296183]; Krtap10-1l1 [HuRI, IntAct; PMID 25416956, 32296183]; Krtap10-8l1 [HuRI, IntAct; PMID 25416956, 32296183]; Krtap10-9 [HuRI, IntAct; PMID 25416956, 32296183]; Mdfi [HPRD, SPIKE; PMID 16189514, 16713569]; Otx1 [HPRD, HuRI, IntAct, SPIKE; PMID 16189514, 32296183]; Plekhf2 [HPRD, IntAct, SPIKE; PMID 16189514, 19060904]

Target: A6JD10
Identifier: A6JD10